Glutathione metabolism in Variovorax gossypii

Class: Sulfur metabolism. Proteins placed by automatic annotation (unreviewed entries).

Member: glutathione gamma-glutamate hydrolase (EC 3.4.19.13); gamma-glutamyltransferase (EC 2.3.2.2). Genes: ggt (EJP69_14825, A0A3S0J7H7), ggt (EJP69_24115, A0A431TGP8)
  an S-substituted glutathione + H2O = an S-substituted L-cysteinylglycine + L-glutamate [RHEA:59468]
  glutathione + H2O = L-cysteinylglycine + L-glutamate [RHEA:28807]
  an N-terminal (5-L-glutamyl)-[peptide] + an alpha-amino acid = 5-L-glutamyl amino acid + an N-terminal L-alpha-aminoacyl-[peptide] [RHEA:23904]
